DNA damage response > photoreactivation > 6-4-type photolyase (UVR3)
Eucalyptus grandis, MapMan bin assignment (PLAZA 5.0)

Identifier: 14.9.1
Parent bin: DNA damage response > photoreactivation

Genes assigned to this bin (1):
- LOC104423155 ((6-4)DNA photolyase)
